Organism: Rattus norvegicus (translated from human by orthology)

Regulation collected from pathway and interaction resources:
- Cdk5 (Cyclin-dependent kinase 5) acts on [this gene product] [HINT, HPRD, IntAct, PhosphoPoint, SIGNOR; PMID 20559324, 25852190, 32707033, 33961781, 10896159, 11733001, 11955625]
- Ccne1 acts on [this gene product] [HPRD, HPRD-phos, PhosphoSite, iPTMnet; PMID 11733001, 18691976]
- Cdk2 acts on [this gene product] [PhosphoPoint, SIGNOR, Sparser; PMID 11733001, 11955625]
- Abl1 acts on [this gene product] [HPRD, PhosphoPoint; PMID 11955625]
- Akt1 (RAC-alpha serine/threonine-protein kinase) inhibits [this gene product] [PhosphoSite, SIGNOR; PMID 25361894]
- A0A0G2JSI8 regulates transcription of [this gene product] [HTRIdb; PMID 20610535]
- A6IUK8 induces transcription of [this gene product] [RegNetwork, TRED, TRRUST, DoRothEA confidence A; PMID 11706030]
- Tp53 (Cellular tumor antigen p53) induces transcription of [this gene product] [RegNetwork, TRED, TRRUST, DoRothEA confidence A; PMID 11706030]
- Binding partners, no direction known: Tp53 [HPRD, SPIKE; PMID 11706030, 14637168, 17145710]

Target: Cables1
Identifier: A0A8I6AIM6